# Coenzyme metabolism > chlorophyll metabolism

Organism: Solanum lycopersicum
Source: MapMan bin assignment (PLAZA 5.0)

Coenzyme metabolism > chlorophyll metabolism > chlorophyll biosynthesis (18):
LOC101255435 LOC101244441 LOC101248079 LOC101252496 POR POR2 LOC101248868 LOC101244176 LOC101246752 Solyc01g067290.3 LOC101266160 LOC101262299 LOC101267302 LOC101257518 LOC101261422 LOC101249520 Solyc06g007760.4 LOC101267977

Coenzyme metabolism > chlorophyll metabolism > chlorophyll catabolism (14):
- Solyc12g005300.2
- SGR1 (senescence-inducible chloroplast stay-green protein 1)
- LOC101252980 (magnesium dechelatase SGRL, chloroplastic)
- LOC101248918 (coenzyme F420 hydrogenase_dehydrogenase beta subunit-like)
- LOC101265579 (chlorophyllase-2)
- LOC101258872 (probable chlorophyll(ide) b reductase NYC1, chloroplastic)
- Solyc02g070490.4
- LOC543677 (lethal leaf spot 1-like protein)
- LOC101258376 (chlorophyllase-2)
- LOC778267 (red chlorophyll catabolite reductase, chloroplastic)
- LOC101263054 (pheophytinase, chloroplastic)
- Solyc09g082600.3
- LOC101258237 (protein STAY-GREEN homolog, chloroplastic-like)
- LOC101247221 (chlorophyll(ide) b reductase NOL, chloroplastic)

Coenzyme metabolism > chlorophyll metabolism > chlorophyll homeostasis (1):
G

Identifier: 7.13
Parent bin: Coenzyme metabolism
Child terms with annotated genes: Coenzyme metabolism > chlorophyll metabolism > chlorophyll biosynthesis (18); Coenzyme metabolism > chlorophyll metabolism > chlorophyll catabolism (14); Coenzyme metabolism > chlorophyll metabolism > chlorophyll homeostasis (1)
